Pyruvate fermentation in Streptomyces jeddahensis

Class: Fermentation. Proteins placed by automatic annotation (unreviewed entries).

Sub-pathway: formate from pyruvate
Step 1 of 1: formate C-acetyltransferase (EC 2.3.1.54). Genes: pflB (STSP_24990, A0A177HSS1)
  formate + acetyl-CoA = pyruvate + CoA [RHEA:11844]
